superpathway of scopolin and esculin biosynthesis

Organism: Helianthus annuus
Source: SunflowerCyc enzyme list, placed on PMN pathways by enzyme name (computationally predicted pathway/genome database)

Identifier: PWY-7186
Synonyms: post-harvest physiological deterioration hydroxycoumarin and hydrocycoumarin glucoside biosynthesis; PPD hydroxycoumarin and hydrocycoumarin glucoside biosynthesis
Pathway class: Coumarins Biosynthesis
Sub-pathways: phenylpropanoid biosynthesis, initial reactions

Summary (from the reference record of this pathway):
General Background In cassava, rapid post-harvest physiological deterioration (PPD) causes significant losses for farmers each year. Cassava is an important staple food crop in developing countries and serves as the second highest source of calories in sub-Saharan Africa. Unfortunately, around a quarter of the annual cassava crop can be lost due to PPD in Africa [PMID 21526968]. Therefore, efforts are underway to characterize the biochemical pathways that contribute to PPD. The formation of scopolin,scopoletin, esculin, and esculetin begins in cassava plants shortly after they are cut and there is strong evidence that scopoletin contributes to the deterioration of cassava tubers. Scopoletin (7-hydroxy-6-methoxy coumarin) is a hydroxycoumarin. It is found in a number of plant species including Arabidopsis, cassava, sweet potato, sunflower, cotton and tobacco [PMID 19004461, 18547395]. Scopoletin is thought to be involved in plant defense responses. In tobacco, accumulation of scopoletin was shown to strongly correlate with tobacco mosaic virus-induced localized acquired resistance [PMID 12060240]. Scopoletin appears to have many pharmacological effects as well, such as antidepressant [PMID 20599906], anti-arthritic [PMID 21078410],and anti-gastro-esophageal inflammatory [PMID 21163341]. It may also help to ameliorate insulin resistance [PMID 20886413] treat of hypertriglyceridemia [PMID 17786283]. In addition, it was also shown to have antitermite activity [PMID 20563628]. About This Pathway Despite the importance of this pathway for plant and human health, many details on the reactions and enzymes involved in scopolin and scopoletin biosynythesis remain unclear, and may differ between different species. The first reaction, presumably catalyzed by a phenylalanine ammonia lyase in cassava, is likely found in all species. However, the downstream reactions including hydroxylations, isomerizations, etc., are generally less-well characterized and likely less conserved. For instance, genetic and biochemical evidence in Arabidopsis support the conclusion that in this species scopoletin is derived from feruloyl-CoA, not ferulate [PMID 18547395], as shown in the scopoletin biosynthesis parthway. However, experiments carried out using isotopically labeled substrates did not reveal a CoA dependence for scopolin biosynthesis in cassava as depicted in this pathway [PMID 19004461]. At least three different biosynthetic routes for scopolin have been suggested [PMID 19004461] however, isotopic feeding experiments reveal that the dominant pathway for scopolin biosynthesis proceeds through ferulate. In contrast, esculetin and esculin are primarily made via 2'4'-dihydroxycinnamate. Only a small amount of esculetin is methylated to form scopoletin in Manihot esculenta [PMID 19004461].

Steps:
[phenylpropanoid biosynthesis, initial reactions]
1. L-phenylalanine => trans-cinnamate + ammonium (EC 4.3.1.25, 4.3.1.24; PHENYLALANINE-AMMONIA-LYASE-RXN)
   enzyme: phenylalanine ammonia-lyase, encoded by HanXRQChr07g0195401, HanXRQChr09g0246871, HanXRQChr13g0400191, HanXRQChr13g0400171, HanXRQChr13g0400161, HanXRQChr14g0454551, HanXRQChr02g0052151, HanXRQChr02g0052221, HanXRQChr02g0053471
2. H+ + trans-cinnamate + dioxygen + NADPH => H2O + NADP+ + 4-coumarate (EC 1.14.13.11; TRANS-CINNAMATE-4-MONOOXYGENASE-RXN)
   enzyme: cinnamate 4-hydroxylase, encoded by HanXRQChr07g0187801, HanXRQChr06g0182671, HanXRQChr08g0230321
3. 4-coumarate => (E)-2,4-dihydroxycinnamate (EC 1; RXN-14167)
   no enzyme is linked to this step in the database
4. (E)-2,4-dihydroxycinnamate => (Z)-2,4-dihydroxycinnamate (EC 5.2; RXN-14166)
   no enzyme is linked to this step in the database
5. (Z)-2,4-dihydroxycinnamate => umbelliferone (RXN-14168)
   no enzyme is linked to this step in the database
6. umbelliferone => esculetin (RXN-14165)
   no enzyme is linked to this step in the database
7. S-adenosyl-L-methionine + esculetin => scopoletin + S-adenosyl-L-homocysteine + H+ (EC 2.1.1; RXN-13473)
   no enzyme is linked to this step in the database
8. H+ + 4-coumarate + NADPH + dioxygen => trans-caffeate + H2O + NADP+ (EC 1.14.14.96; RXN-1103)
   enzyme: 4-coumarte,NADPH:oxygen oxidoreductase (3-hydroxylating), encoded by HanXRQChr02g0041211, HanXRQChr08g0220461
   follows step 2
9. S-adenosyl-L-methionine + trans-caffeate => H+ + ferulate + S-adenosyl-L-homocysteine (EC 2.1.1.68; RXN-1104)
   enzyme: caffeate O-methyltransferase, encoded by HanXRQChr16g0526271, HanXRQChr04g0101051, HanXRQChr04g0117891, HanXRQChr04g0101071, HanXRQChr09g0238211, HanXRQChr09g0238291, HanXRQChr09g0244851, HanXRQChr09g0238271, HanXRQChr09g0238311, HanXRQChr09g0238541, HanXRQChr09g0238231, HanXRQChr05g0147581, HanXRQChr05g0147711, HanXRQChr15g0466371, HanXRQChr15g0466401, HanXRQChr11g0325451, HanXRQChr08g0225961, HanXRQChr08g0225941, HanXRQChr08g0225951, HanXRQChr08g0225971, HanXRQChr10g0279861
10. ferulate + 2-oxoglutarate + dioxygen => (E)-6'-hydroxyferulate + succinate + CO2 (RXN-14071)
   no enzyme is linked to this step in the database
11. (E)-6'-hydroxyferulate => (Z)-6'-hydroxyferulate (EC 5.2; RXN-14070)
   no enzyme is linked to this step in the database
12. (Z)-6'-hydroxyferulate => scopoletin (RXN-14072)
   no enzyme is linked to this step in the database
13. UDP-α-D-glucose + scopoletin => H+ + scopolin + UDP (EC 2.4.1.128; SCOPOLETIN-GLUCOSYLTRANSFERASE-RXN)
   no enzyme is linked to this step in the database
   follows step 7
14. esculetin + D-glucopyranose <=> esculin + H2O (EC 2.4.1; RXN-13470)
   no enzyme is linked to this step in the database
   follows step 6

Genes (35): HanXRQChr07g0195401, HanXRQChr09g0246871, HanXRQChr13g0400191, HanXRQChr13g0400171, HanXRQChr13g0400161, HanXRQChr14g0454551, HanXRQChr02g0052151, HanXRQChr02g0052221, HanXRQChr02g0053471, HanXRQChr07g0187801, HanXRQChr06g0182671, HanXRQChr08g0230321, HanXRQChr02g0041211, HanXRQChr08g0220461, HanXRQChr16g0526271, HanXRQChr04g0101051, HanXRQChr04g0117891, HanXRQChr04g0101071, HanXRQChr09g0238211, HanXRQChr09g0238291, HanXRQChr09g0244851, HanXRQChr09g0238271, HanXRQChr09g0238311, HanXRQChr09g0238541, HanXRQChr09g0238231, HanXRQChr05g0147581, HanXRQChr05g0147711, HanXRQChr15g0466371, HanXRQChr15g0466401, HanXRQChr11g0325451, HanXRQChr08g0225961, HanXRQChr08g0225941, HanXRQChr08g0225951, HanXRQChr08g0225971, HanXRQChr10g0279861
